Purine nucleoside salvage in Algisphaera agarilytica

Class: Purine metabolism. Proteins placed by automatic annotation (unreviewed entries).

Member: purine-nucleoside phosphorylase (EC 2.4.2.1). Genes: HNQ40_002045 (A0A7X0H9G2)
  a purine D-ribonucleoside + phosphate = a purine nucleobase + alpha-D-ribose 1-phosphate [RHEA:19805]
